Organism: Alternaria alternata. Proteins placed by automatic annotation (unreviewed entries).

Sub-pathway: acetyl-CoA from acetate
Step 1 of 2: acetate kinase (EC 2.7.2.1). Genes: CC77DRAFT_1015460 (A0A177E2D3)
  acetate + ATP = acetyl phosphate + ADP [RHEA:11352]

Pathway: acetyl-CoA biosynthesis (metabolic intermediate biosynthesis) in Alternaria alternata.
